Pathway: Tryptophan metabolism - Pantoea dispersa
KEGG pathway pdip00380
Organism: Pantoea dispersa (Prokaryotes > Bacteria > Enterobacteria > Pantoea)
Projected from a reference pathway through KEGG orthologs, so not all of it need apply to this organism.
Only part of this genome's gene assignments is listed here.
Class: Metabolism > Amino acid metabolism

[Reactions]
* 3-Hydroxyanthranilate => Cinnavalininate. 2 3-Hydroxyanthranilate + 4 Oxygen <=> Cinnavalininate + 2 Superoxide + 2 Hydrogen peroxide + 2 H+ (R02670, EC 1.11.1.21). Catalysed by catalase-peroxidase: katG (KFZ74_15875).
* 2-Oxoadipate => Glutaryl-CoA. 2-Oxoadipate + CoA + NAD+ <=> Glutaryl-CoA + CO2 + NADH + H+ (R01933, EC 1.2.1.-). Catalysed by dihydrolipoyl dehydrogenase: lpdA (KFZ74_16425); 2-oxoglutarate dehydrogenase E2 component (dihydrolipoamide succinyltransferase): odhB (KFZ74_14155).
* Crotonoyl-CoA => (S)-3-Hydroxybutanoyl-CoA. (S)-3-Hydroxybutanoyl-CoA <=> Crotonoyl-CoA + H2O (R03026, EC 4.2.1.17). Catalysed by 3-hydroxyacyl-CoA dehydrogenase / enoyl-CoA hydratase / 3-hydroxybutyryl-CoA epimerase: fadJ (KFZ74_06535); 3-hydroxyacyl-CoA dehydrogenase / enoyl-CoA hydratase / 3-hydroxybutyryl-CoA epimerase / enoyl-CoA isomerase: fadB (KFZ74_18605).
* (S)-3-Hydroxybutanoyl-CoA => Acetoacetyl-CoA. (S)-3-Hydroxybutanoyl-CoA + NAD+ <=> Acetoacetyl-CoA + NADH + H+ (R01975, EC 1.1.1.35). Catalysed by 3-hydroxyacyl-CoA dehydrogenase / enoyl-CoA hydratase / 3-hydroxybutyryl-CoA epimerase: fadJ; 3-hydroxyacyl-CoA dehydrogenase / enoyl-CoA hydratase / 3-hydroxybutyryl-CoA epimerase / enoyl-CoA isomerase: fadB.
